Organism: Sporosarcina globispora. Proteins placed by automatic annotation (unreviewed entries).

Sub-pathway: phosphatidylethanolamine from CDP-diacylglycerol
Step 2 of 2: phosphatidylserine decarboxylase (EC 4.1.1.65). Genes: psd (AF332_09195, A0A0M0GAV9)
  a 1,2-diacyl-sn-glycero-3-phospho-L-serine + H(+) = a 1,2-diacyl-sn-glycero-3-phosphoethanolamine + CO2 [RHEA:20828]

Pathway: phosphatidylethanolamine biosynthesis (phospholipid metabolism) in Sporosarcina globispora.
